Ribosome - Rathayibacter toxicus WAC3373
KEGG pathway rtc03010
Organism: Rathayibacter toxicus WAC3373 (Prokaryotes > Bacteria > Actinomycetota > Rathayibacter)
Projected from a reference pathway through KEGG orthologs, so not all of it need apply to this organism.
Class: Genetic Information Processing > Translation

Genes:
rpsA (APU90_10260): 30S ribosomal protein S1 [K02945]
APU90_00785: 30S ribosomal protein S2 [K02967]
APU90_03755: 30S ribosomal protein S3 [K02982]
APU90_09855: 30S ribosomal protein S4 [K02986]
APU90_03705: 30S ribosomal protein S5 [K02988]
APU90_05475: 30S ribosomal protein S6 [K02990]
APU90_03805: 30S ribosomal protein S7 [K02992]
APU90_03720: 30S ribosomal protein S8 [K02994]
APU90_03565: 30S ribosomal protein S9 [K02996]
APU90_03790: 30S ribosomal protein S10 [K02946]
APU90_03635: 30S ribosomal protein S11 [K02948]
APU90_03810: 30S ribosomal protein S12 [K02950]
APU90_03640: 30S ribosomal protein S13 [K02952]
APU90_04830: 30S ribosomal protein S14 [K02954]
APU90_02065: 30S ribosomal protein S15 [K02956]
APU90_00875: 30S ribosomal protein S16 [K02959]
APU90_03740: 30S ribosomal protein S17 [K02961]
APU90_05465: 30S ribosomal protein S18 [K02963]
APU90_03765: 30S ribosomal protein S19 [K02965]
APU90_09740: 30S ribosomal protein S20 [K02968]
APU90_07340: 50S ribosomal protein L1 [K02863]
APU90_03770: 50S ribosomal protein L2 [K02886]
APU90_03785: 50S ribosomal protein L3 [K02906]
APU90_03780: 50S ribosomal protein L4 [K02926]
APU90_03725: 50S ribosomal protein L5 [K02931]
APU90_03715: 50S ribosomal protein L6 [K02933]
APU90_07430: 50S ribosomal protein L7 [K02935]
APU90_05460: 50S ribosomal protein L9 [K02939]
APU90_07425: 50S ribosomal protein L10 [K02864]
APU90_07335: 50S ribosomal protein L11 [K02867]
APU90_03570: 50S ribosomal protein L13 [K02871]
APU90_03735: 50S ribosomal protein L14 [K02874]
APU90_03695: 50S ribosomal protein L15 [K02876]
APU90_03750: 50S ribosomal protein L16 [K02878]
APU90_03625: 50S ribosomal protein L17 [K02879]
APU90_03710: 50S ribosomal protein L18 [K02881]
rplS (APU90_00845): 50S ribosomal protein L19 [K02884]
APU90_01895: 50S ribosomal protein L20 [K02887]
APU90_00370: 50S ribosomal protein L21 [K02888]
APU90_03760: 50S ribosomal protein L22 [K02890]
APU90_03775: 50S ribosomal protein L23 [K02892]
APU90_03730: 50S ribosomal protein L24 [K02895]
APU90_02755: 50S ribosomal protein L25 [K02897]
APU90_00365: 50S ribosomal protein L27 [K02899]
APU90_04840: 50S ribosomal protein L28 [K02902]
APU90_03745: 50S ribosomal protein L29 [K02904]
APU90_03700: 50S ribosomal protein L30 [K02907]
APU90_10500: hypothetical protein [K02909]
APU90_01005: 50S ribosomal protein L32 [K02911]
APU90_04835: 50S ribosomal protein L33 [K02913]
APU90_05550: 50S ribosomal protein L34 [K02914]
APU90_01900: 50S ribosomal protein L35 [K02916]
APU90_01830: 16S ribosomal RNA [K01977]
APU90_06280: 16S ribosomal RNA [K01977]
APU90_01825: 23S ribosomal RNA [K01980]
APU90_06285: 23S ribosomal RNA [K01980]
APU90_06290: 5S ribosomal RNA [K01985]
APU90_01820: 5S ribosomal RNA [K01985]
